A KEGG organism pathway
Organism: Streptomyces venezuelae (Prokaryotes > Bacteria > Actinomycetota > Streptomyces)
Genes are placed on KEGG's reference pathway by orthology. The organism may not use every step.

[Reactions]
* Anthraniloyl-CoA => 2-Methylquinolin-4-ol. Anthraniloyl-CoA + 2 Malonyl-CoA <=> 2-Methylquinolin-4-ol + 3 CO2 + 3 CoA (R12049, EC 2.3.1.-). Catalysed by acyl carrier protein: SVEN_2209, SVEN_3453, SVEN_6197, SVEN_6236, SVEN_6258, SVEN_7037.
* O-Phospho-L-serine => N-[(2S)-2-Amino-2-carboxyethyl]-L-glutamate. O-Phospho-L-serine + L-Glutamate <=> N-[(2S)-2-Amino-2-carboxyethyl]-L-glutamate + Orthophosphate (R11705, EC 2.5.1.140). Catalysed by N-(2-amino-2-carboxyethyl)-L-glutamate synthase: SVEN_6263.

This pathway is Biosynthesis of various antibiotics - Streptomyces venezuelae.
KEGG pathway sve00998
Class: Metabolism > Biosynthesis of other secondary metabolites
